MapMan bin: Protein homeostasis > proteolysis > metallopeptidase activities > FtsH endopeptidase activities > FtsH plastidial protease complexes > component FtsH1/2/5/6/8
Species: Oropetium thomaeum
Database: MapMan bin assignment (PLAZA 5.0)
Identifier: 19.4.5.8.2.1
Parent bin: Protein homeostasis > proteolysis > metallopeptidase activities > FtsH endopeptidase activities > FtsH plastidial protease complexes

Genes assigned to this bin (3):
- Ot_Chr2_g15634
- Ot_Chr2_g15898
- Ot_Un1_g16424
